Flagellar assembly - Thiomicrorhabdus xiamenensis
KEGG pathway txa02040
Organism: Thiomicrorhabdus xiamenensis (Prokaryotes > Bacteria > other Gammaproteobacteria > Thiomicrorhabdus)
Projected from a reference pathway through KEGG orthologs, so not all of it need apply to this organism.
Class: Cellular Processes > Cell motility

Genes
  fliE (HQN79_08230): flagellar hook-basal body complex protein FliE [K02408]
  fliF (HQN79_08225): flagellar M-ring protein FliF [K02409]
  fliG (HQN79_08220): flagellar motor switch protein FliG [K02410]
  HQN79_08215: hypothetical protein [K02411]
  fliI (HQN79_08210): flagellar protein export ATPase FliI [K02412; EC 7.4.2.8]
  fliJ (HQN79_08205): flagellar export protein FliJ [K02413]
  HQN79_08200: flagellar hook-length control protein FliK [K02414]
  HQN79_08180: flagellar basal body-associated FliL family protein [K02415]
  HQN79_09085: flagellar basal body-associated FliL family protein [K02415]
  fliM (HQN79_08175): flagellar motor switch protein FliM [K02416]
  fliN (HQN79_08170): flagellar motor switch protein FliN [K02417]
  fliO (HQN79_08165): flagellar biosynthetic protein FliO [K02418]
  fliP (HQN79_08160): flagellar type III secretion system pore protein FliP [K02419]
  fliQ (HQN79_08155): flagellar biosynthesis protein FliQ [K02420]
  fliR (HQN79_08150): flagellar biosynthetic protein FliR [K02421]
  flhA (HQN79_08140): flagellar biosynthesis protein FlhA [K02400]
  flhB (HQN79_08145): flagellar biosynthesis protein FlhB [K02401]
  flgA (HQN79_08425): flagellar basal body P-ring formation protein FlgA [K02386]
  flgB (HQN79_08410): flagellar basal body rod protein FlgB [K02387]
  flgC (HQN79_08405): flagellar basal body rod protein FlgC [K02388]
  HQN79_08400: flagellar hook capping protein [K02389]
  HQN79_08395: flagellar hook protein FlgE [K02390]
  flgF (HQN79_08390): flagellar basal body rod protein FlgF [K02391]
  flgG (HQN79_08385): flagellar basal-body rod protein FlgG [K02392]
  HQN79_08380: flagellar basal body L-ring protein FlgH [K02393]
  HQN79_08370: flagellar basal body P-ring protein FlgI [K02394]
  HQN79_08365: rod-binding protein [K02395]
  flgK (HQN79_08360): flagellar hook-associated protein FlgK [K02396]
  flgL (HQN79_08355): flagellar hook-associated protein FlgL [K02397]
  HQN79_08450: LPP20 family lipoprotein [K09860]
  HQN79_08275: flagellin FliC [K02406]
  HQN79_08280: flagellin FliC [K02406]
  HQN79_09095: flagellin-like protein [K02406]
  fliD (HQN79_08260): flagellar filament capping protein FliD [K02407]
  fliS (HQN79_08255): flagellar export chaperone FliS [K02422]
  HQN79_11645: flagellar protein FliS [K02422]
  HQN79_08250: hypothetical protein [K02423]
  HQN79_02735: MotA/TolQ/ExbB proton channel family protein [K02556]
  motA (HQN79_08190): flagellar motor stator protein MotA [K02556]
  HQN79_08540: MotA/TolQ/ExbB proton channel family protein [K02556]
  motA (HQN79_10310): flagellar motor stator protein MotA [K02556]
  HQN79_10385: MotA/TolQ/ExbB proton channel family protein [K02556]
  HQN79_02730: OmpA family protein [K02557]
  motB (HQN79_08185): flagellar motor protein MotB [K02557]
  HQN79_08535: flagellar motor protein MotB [K02557]
  HQN79_10305: flagellar motor protein MotB [K02557]
  flgM (HQN79_08430): flagellar biosynthesis anti-sigma factor FlgM [K02398]
  HQN79_08435: flagellar protein FlgN [K02399]
  rpoD (HQN79_02555): RNA polymerase sigma factor RpoD [K03086]
  HQN79_08245: sigma-54-dependent Fis family transcriptional regulator [K10941]
  HQN79_06025: RNA polymerase factor sigma-54 [K03092]
  HQN79_08235: sigma-54-dependent Fis family transcriptional regulator [K10943]
  HQN79_08125: RNA polymerase sigma factor FliA [K02405]
